Pathway: Mismatch repair - Osmia bicornis bicornis (red mason bee)
KEGG pathway obb03430
Organism: Osmia bicornis bicornis (red mason bee) (Eukaryotes > Animals > Insects > Hymenoptera)
Genes are placed on KEGG's reference pathway by orthology. The organism may not use every step.
Class: Genetic Information Processing > Replication and repair

DNA mismatch repair (MMR) is a highly conserved biological pathway that plays a key role in maintaining genomic stability. MMR corrects DNA mismatches generated during DNA replication, thereby preventing mutations from becoming permanent in dividing cells. MMR also suppresses homologous recombination and was recently shown to play a role in DNA damage signaling. Defects in MMR are associated with genome-wide instability, predisposition to certain types of cancer including HNPCC, resistance to certain chemotherapeutic agents, and abnormalities in meiosis and sterility in mammalian systems. The Escherichia coli MMR pathway has been extensively studied and is well characterized. In E. coli, the mismatch-activated MutS-MutL-ATP complex licenses MutH to incise the nearest unmethylated GATC sequence. UvrD and an exonuclease generate a gap. This gap is filled by pol III and DNA ligase. The GATC sites are then methylated by Dam. Several human MMR proteins have been identified based on their homology to E. coli MMR proteins. These include human homologs of MutS and MutL. Although E. coli MutS and MutL proteins are homodimers, human MutS and MutL homologs are heterodimers. The role of hemimethylated dGATC sites as a signal for strand discrimination is not conserved from E. coli to human. Human MMR is presumed to be nick-directed in vivo, and is thought to discriminate daughter and template strands using a strand-specific nick.

## Genes
  mtSSB (114873414): single-stranded DNA-binding protein, mitochondrial [K03111]
  Pms2 (114880317): mismatch repair endonuclease PMS2 isoform X1 [K10858]
  Mlh1 (114879029): DNA mismatch repair protein Mlh1 [K08734]
  Msh6 (114872506): probable DNA mismatch repair protein Msh6 [K08737]
  spel1 (114873609): DNA mismatch repair protein Msh2 [K08735]
  Gnf1 (114874104): replication factor [K10754]
